Pathway: Cobalamin transport and metabolism - Marinobacterium sediminicola
KEGG pathway msec04980
Organism: Marinobacterium sediminicola (Prokaryotes > Bacteria > other Gammaproteobacteria > Marinobacterium)
Projected from a reference pathway through KEGG orthologs, so not all of it need apply to this organism.
Class: Organismal Systems > Digestive system

[Interactions and regulation (reference wiring, genes placed by orthology)]
* LN244_13285 [MMAB] activates Cob(II)alamin by binding.

[Genes]
* LN244_13285: cob(I)yrinic acid a,c-diamide adenosyltransferase [K00798; EC 2.5.1.17]
* metH (LN244_07925): methionine synthase [K00548; EC 2.1.1.13]
